Tricarboxylic acid cycle in Brevibacillus panacihumi W25

Class: Carbohydrate metabolism. Proteins placed by automatic annotation (unreviewed entries).

Sub-pathway: (S)-malate from fumarate
Step 1 of 1: fumarate hydratase (EC 4.2.1.2). Genes: fumC (T458_27535, V6M9M7)
  (S)-malate = fumarate + H2O [RHEA:12460]

Sub-pathway: oxaloacetate from (S)-malate (quinone route)
Step 1 of 1: malate dehydrogenase (quinone) (EC 1.1.5.4). Genes: mqo (T458_26965, V6LZQ3)
  (S)-malate + a quinone = a quinol + oxaloacetate [RHEA:46012]

Sub-pathway: isocitrate from oxaloacetate
Step 1 of 2: citrate synthase (unknown stereospecificity) (EC 2.3.3.16); citrate (Si)-synthase (EC 2.3.3.1). Genes: T458_14240 (V6M785), T458_09350 (V6M8Z4)
  oxaloacetate + acetyl-CoA + H2O = citrate + CoA + H(+) [RHEA:16845]
Step 2 of 2: aconitate hydratase (EC 4.2.1.3). Genes: T458_19985 (V6M3G6)
  citrate = D-threo-isocitrate [RHEA:10336]

Sub-pathway: succinate from succinyl-CoA (ligase route)
Step 1 of 1: succinate--CoA ligase (ADP-forming) (EC 6.2.1.5); succinate--CoA ligase (GDP-forming) (EC 6.2.1.4). Genes: sucC (T458_16505, V6M1S0), sucD (T458_16500, V6M3Y8)
  succinate + ATP + CoA = succinyl-CoA + ADP + phosphate [RHEA:17661]
  GTP + succinate + CoA = succinyl-CoA + GDP + phosphate [RHEA:22120]

Not placed at a step:
Other members. Genes: T458_18510 (V6M3M2)
